EMBL GEMs Neptunomonas antarctica S3 22: Other Amino Acid Metabolism
Organism: Neptunomonas antarctica S3 22
4 reactions and 7 genes.
The model file names no subsystems; reactions are grouped by the subsystem or pathway that their identifiers have in BiGG, VMH, KEGG or MetaCyc, so a group may be only a fragment of its pathway.

reaction | equation | compartment | EC | gene rule | PMID
AMID4: Amidase | H2O + Acetamide -> Acetate + Ammonium | cytosol | 3.5.1.4 | WP_054342480.1 or WP_054342488.1 | -
CHOLD: Choline dehydrogenase | Choline + NAD+ -> Betaine aldehyde + H+ + NADH | cytosol | 1.1.1.1 | WP_054340031.1 or WP_054342102.1 or WP_054343390.1 | -
DALAOX: D amino acid oxidase | D-Alanine + H2O + O2 -> Hydrogen peroxide + Ammonium + Pyruvate | cytosol | 1.4.3.3 | WP_054341858.1 | -
GTMLT: G glutamyltransferase | L-Alanine + Reduced glutathione -> Cys-Gly + 5 L Glutamyl L alanine | cytosol | 2.3.2.2 | WP_054340214.1 | -